Organism: Homo sapiens

Components:
- TRIM6-TRIM34 (UniProt B2RNG4)
- TRIM5 (Tripartite motif-containing protein 5, UniProt Q9C035)

hu.MAP: huMAP3_14557.1
Evidence: machine learning method evidence used in automatic assertion (ECO:0008004)

Complex: Predicted complex TRIM5-TRIM6-TRIM34
Complex Portal accession: CPX-18818